fructose 2,6-bisphosphate biosynthesis

Organism: Brassica rapa FPsc
Source: Brapa_fpscCyc enzyme list, placed on PMN pathways by enzyme name (computationally predicted pathway/genome database)

Identifier: PWY66-423
Pathway class: Metabolic Regulator Biosynthesis
Evidence in the reference record: computational

Summary (from the reference record of this pathway):
General Background Fructose-2,6-bisphosphate is a potent allosteric regulator with dual simultaneous functions. It is an activator of phosphofructokinase and an inhibitor of fructose-1,6-bisphosphatase, the key rate-limiting enzymes of glycolysis and gluconeogenesis, respectively [PMID 1657152, 8393580, 7574501]. In plants β-D-fructose 2,6-bisphosphate is a key regulator of primary carbohydrate metabolism in photosynthetic tissues [PMID 10899575]. An increased concentration of intracellular β-D-fructose 2,6-bisphosphate increases glycolytic flux, while at low concentrations of the metabolite, there is a net increase in gluconeogenic flux [PMID 12379646]. The metabolic role of β-D-fructose 2,6-bisphosphate has great potential for therapeutic intervention in type II diabetes [PMID 11165514]. About this Pathway Mammals and plants have bifunctional 6-phosphofructo-2-kinase/fructose-2,6-bisphosphatases (PFK/FBPases) that catalyze both the synthesis and degradation of β-D-fructose 2,6-bisphosphate due to two independent catalytic domains in a single polypeptide chain. The kinase domain is localized within the amino-terminal part of the enzyme, and the bisphosphatase domain is in the carboxy-terminal region [PMID 16839880].TIGAR, a novel p53-inducible protein, only catalyzes the dephosphorylation of β-D-fructose 2,6-bisphosphate. In fungi two different enzymes catalyze the two functions. It has been suggested that the primary role of the enzyme is protection against oxidative stress [PMID 16839880]. It increases flux through gluconeogenesis, which increases the isomerization of β-D-fructofuranose 6-phosphate to D-glucopyranose 6-phosphate. The latter metabolite is diverted into the pentose phosphate pathway resulting in the generation of NADPH required for glutathione-peroxide redox reactions and glutathione-glutaredoxin redox reactions and production of glutathione, an important anti-oxidant.

Reaction steps:
1. H2O + β-D-fructose 2,6-bisphosphate => phosphate + β-D-fructofuranose 6-phosphate (EC 3.1.3.46; 3.1.3.46-RXN)
   enzyme: fructose-2,6-bisphosphatase, encoded by Brara.F02188, Brara.I05377, Brara.H02632, Brara.H02940, Brara.J00490
   follows step 2
2. β-D-fructofuranose 6-phosphate + ATP => H+ + β-D-fructose 2,6-bisphosphate + ADP (EC 2.7.1.105; 6-PHOSPHOFRUCTO-2-KINASE-RXN)
   enzyme: fructose-6P, 2 kinase, encoded by Brara.F02188, Brara.I05377, Brara.H02940, Brara.J00490, Brara.D01588

Genes (6): Brara.F02188, Brara.I05377, Brara.H02632, Brara.H02940, Brara.J00490, Brara.D01588
